Pyrimidine biosynthesis in Segatella copri DSM 18205

Genome GCF_020735445.1 (Bacteroidota); 8 of 10 orthologous groups present.

- PyrB, Asparta (COG0540; Hte carbamoyltransferase, catalytic subunit): LK433_RS11405 (WP_006846975.1, 315 aa)
- AllB, Dihydroorotase (COG0044; EC 3.5.2.3): LK433_RS06480 (WP_006847249.1, 444 aa)
  (S)-dihydroorotate + H2O = N-carbamoyl-L-aspartate + H(+)
- PyrD, Dihydroorotate dehydrogenase (COG0167; EC 1.3.5.2): LK433_RS06915 (WP_006847363.1, 302 aa)
  (S)-dihydroorotate + a quinone = orotate + a quinol
- PyrE, Orotate phosphoribosyltransferase (COG0461; EC 2.4.2.10): LK433_RS03010 (WP_006848066.1, 210 aa)
  orotidine 5'-phosphate + diphosphate = orotate + 5-phospho-alpha-D-ribose 1-diphosphate
- PyrF, Orotidine-5'-phosphate decarboxylase (COG0284; EC 4.1.1.23): LK433_RS06395 (WP_006847232.1, 280 aa)
  orotidine 5'-phosphate + H(+) = UMP + CO2
- Adk, Adenylate kinase (COG0563; EC 2.7.4.3): LK433_RS00270 (WP_006848788.1, 190 aa)
  AMP + ATP = 2 ADP
- PyrH, Uridylate kinase (COG0528; EC 2.7.4.22): LK433_RS13500 (WP_006847854.1, 236 aa)
  UMP + ATP = UDP + ADP
- PyrG, CTP synthase (UTP-ammonia lyase) (COG0504; EC 6.3.4.2): LK433_RS11585 (WP_006847016.1, 534 aa)
  UTP + L-glutamine + ATP + H2O = CTP + L-glutamate + ADP + phosphate + 2 H(+)
Not found in this genome: PyrC (COG0418), Ndk (COG0105)
